Reproductive meristem phase change

Organism: Lolium perenne
Source: Plant Reactome R-LPR-9608575; GO: vegetative to reproductive phase transition of meristem (GO:0010228)

Inferred computationally, by protein orthology, from the curated rice pathway; names of forms and residue numbers follow that pathway's proteins.

Parent pathway: Reproductive structure development

Steps (the source gives no order; links and order are inferred where one step's product is used by another):

1. Localization of GRF10
Equation: KYUSg_chr6.12829 [cytosol] => KYUSg_chr6.12829 [nucleoplasm]
Next: step 2

2. GRF10:GIF1 complex formation
Equation: KYUSg_chr4.11082 + KYUSg_chr6.12829 => GRF10:GIF1 complex
Location: nucleoplasm
Where:
  GRF10:GIF1 complex = complex of KYUSg_chr4.11082, KYUSg_chr6.12829

3. Localization of GRF6
Equation: KYUSg_chr4.11420 [cytosol] => KYUSg_chr4.11420 [nucleoplasm]
Next: step 4

4. GRF6:GIF1 complex formation
Equation: KYUSg_chr4.11082 + KYUSg_chr4.11420 => GRF6:GIF1 complex
Location: nucleoplasm
Where:
  GRF6:GIF1 complex = complex of KYUSg_chr4.11082, KYUSg_chr4.11420

5. Localization of IDS1
Equation: KYUSg_chr4.5079 [cytosol] => KYUSg_chr4.5079 [nucleoplasm]
Next: step 6

6. IDS1:ASP1 complex formation
Equation: LOC127314733 + KYUSg_chr4.5079 => IDS1:ASP1 complex
Location: nucleoplasm
Where:
  IDS1:ASP1 complex = complex of LOC127314733, KYUSg_chr4.5079

7. Localization of GAMYB
Equation: LOC127344864 [cytosol] => LOC127344864 [nucleoplasm]

8. Localization of SPL17
Equation: LOC127302105 [cytosol] => LOC127302105 [nucleoplasm]

9. Localization of SPL14
Equation: LOC127316845 [cytosol] => LOC127316845 [nucleoplasm]

10. Conversion of inactive cytokinin to active cytokinin
Equation: H2O + 9-ribosyl-trans-zeatin 5'-phosphate [cytosol] => trans-zeatin [cytosol] + D-ribose 5-phosphate [cytosol]
Enzyme or catalyst: LOC127342780 [cytosol], hydrolase activity, hydrolyzing N-glycosyl compounds (EC 3.2.2)
Where:
  D-ribose 5-phosphate = D-ribofuranose 5-phosphate(2-)

11. Localization of AFB2
Equation: LOC127321244 [cytosol] => LOC127321244 [nucleoplasm]

12. Localization of TIR1
Equation: LOC127348375 [cytosol] => LOC127348375 [nucleoplasm]

Genes (11): KYUSg_chr4.11082, KYUSg_chr4.11420, KYUSg_chr4.5079, KYUSg_chr6.12829, LOC127302105, LOC127314733, LOC127316845, LOC127321244, LOC127342780, LOC127344864, LOC127348375